# Cell cycle > mitosis and meiosis > meiotic recombination > DNA strand exchange > RAD51c-XRCC3 accessory DSB repair heterodimer > RAD51C component

Organism: Arabidopsis thaliana
Source: MapMan bin assignment (Mercator4 X4, Ensembl Plants 39)

Genes assigned to this bin (1):
- RAD51C (RAS associated with diabetes protein 51C)

Identifier: 13.3.6.4.3.1
Parent bin: Cell cycle > mitosis and meiosis > meiotic recombination > DNA strand exchange > RAD51c-XRCC3 accessory DSB repair heterodimer
